Organism: Salinibacterium xinjiangense. Proteins placed by automatic annotation (unreviewed entries).

Sub-pathway: AMP from ADP
Step 1 of 1: adenylate kinase (EC 2.7.4.3). Genes: adk (SAMN06296378_1039, A0A2C8Z7Z8)
  AMP + ATP = 2 ADP [RHEA:12973]

Sub-pathway: AMP from adenine
Step 1 of 1: adenine phosphoribosyltransferase (EC 2.4.2.7). Genes: apt (SAMN06296378_1295, A0A2C8ZGT2)
  AMP + diphosphate = 5-phospho-alpha-D-ribose 1-diphosphate + adenine [RHEA:16609]

Pathway: AMP biosynthesis via salvage pathway (purine metabolism) in Salinibacterium xinjiangense.
